Agmatine biosynthesis in Mangrovibacterium diazotrophicum

Class: Amine and polyamine biosynthesis. Proteins placed by automatic annotation (unreviewed entries).

Sub-pathway: agmatine from L-arginine
Step 1 of 1: arginine decarboxylase (EC 4.1.1.19). Genes: speA (BC643_1702, A0A419W7A9)
  L-arginine + H(+) = agmatine + CO2 [RHEA:17641]
